# Mismatch repair - Methylacidiphilum infernorum
KEGG pathway min03430
Organism: Methylacidiphilum infernorum (Prokaryotes > Bacteria > Verrucomicrobiota > Methylacidiphilum)
Genes are placed on KEGG's reference pathway by orthology. The organism may not use every step.
Class: Genetic Information Processing > Replication and repair

Genes:
* mutS (Minf_0109): Mismatch repair ATPase MutS [K03555]
* mutL (Minf_0024): DNA mismatch repair enzyme MutL [K03572]
* uvrD (Minf_0909): ATP-dependent DNA helicase UvrD/PcrA [K03657; EC 5.6.2.4]
* xseA (Minf_0796): Exonuclease VII, large subunit [K03601; EC 3.1.11.6]
* xseB (Minf_1538): Exonuclease VII small subunit [K03602; EC 3.1.11.6]
* ssb (Minf_0754): Single-stranded DNA-binding protein [K03111]
* dnaE (Minf_0908): DNA polymerase III, alpha subunit [K02337; EC 2.7.7.7]
* dnaN (Minf_0002): DNA polymerase sliding clamp subunit [K02338; EC 2.7.7.7]
* dnaX (Minf_1671): DNA polymerase III, gamma/tau subunit [K02343; EC 2.7.7.7]
* holA (Minf_0820): DNA polymerase III, delta subunit [K02340; EC 2.7.7.7]
* holB (Minf_1638): ATPase involved in DNA replication HolB [K02341; EC 2.7.7.7]
* lig (Minf_1701): NAD-dependent DNA ligase [K01972; EC 6.5.1.2]
